Heme biosynthesis in Chelativorans AA-79

Genome GCF_029457495.1 (Alphaproteobacteria); 11 of 14 orthologous groups present.

- GlnS, Glutamyl-tRNA synthetase (COG0008; EC 6.1.1.17): PVE73_RS03860 (WP_277365681.1, 295 aa), PVE73_RS11950 (WP_277367124.1, 456 aa), PVE73_RS13435 (WP_277362734.1, 475 aa)
  tRNA(Glu) + L-glutamate + ATP = L-glutamyl-tRNA(Glu) + AMP + diphosphate
- HemL, Glutamate-1-semialdehyde aminotransferase (COG0001; EC 5.4.3.8): PVE73_RS05890 (WP_277366055.1, 2664 aa)
  (S)-4-amino-5-oxopentanoate = 5-aminolevulinate
- HemB, Delta-aminolevulinic acid dehydratase (porphobilinogen synthase) (COG0113; EC 4.2.1.24): PVE73_RS15220 (WP_277363061.1, 343 aa)
  2 5-aminolevulinate = porphobilinogen + 2 H2O + H(+)
- HemC, Porphobilinogen deaminase (COG0181; EC 2.5.1.61): PVE73_RS03085 (WP_277365538.1, 309 aa)
  4 porphobilinogen + H2O = hydroxymethylbilane + 4 NH4(+)
- HemD, Uroporphyrinogen-III synthase (COG1587; EC 4.2.1.75): PVE73_RS03090 (WP_277365539.1, 245 aa)
  hydroxymethylbilane = uroporphyrinogen III + H2O
- HemE, Uroporphyrinogen-III decarboxylase (COG0407; EC 4.1.1.37): PVE73_RS01150 (WP_277365187.1, 346 aa)
  uroporphyrinogen III + 4 H(+) = coproporphyrinogen III + 4 CO2
- HemF, Coproporphyrinogen III oxidase, oxygen-dependent (COG0408; EC 1.3.3.3): PVE73_RS17675 (WP_277363502.1, 304 aa)
  coproporphyrinogen III + O2 + 2 H(+) = protoporphyrinogen IX + 2 CO2 + 2 H2O
- HemN, Coproporphyrinogen III oxidase, SAM-dependent (COG0635; EC 1.3.98.3): PVE73_RS21175 (WP_277364138.1, 459 aa), PVE73_RS21210 (WP_277364145.1, 451 aa), PVE73_RS25580 (WP_277364926.1, 387 aa)
  coproporphyrinogen III + 2 S-adenosyl-L-methionine = protoporphyrinogen IX + 2 5'-deoxyadenosine + 2 L-methionine + 2 CO2
- HemJ, Protoporphyrinogen oxidase HemJ (COG1981; EC 1.3.99.-): PVE73_RS01155 (WP_277365188.1, 178 aa), PVE73_RS08230 (WP_277366471.1, 168 aa)
- HemH, Protoheme ferro-lyase (ferrochelatase) (COG0276; EC 4.99.1.1): PVE73_RS05235 (WP_277365930.1, 344 aa)
- CysG2, Siroheme synthase (precorrin-2 oxidase/ferrochelatase domain) (COG1648; EC 1.3.1.76): PVE73_RS25460 (WP_277364903.1, 480 aa)
  precorrin-2 + NAD(+) = sirohydrochlorin + NADH + 2 H(+)
Not found in this genome: HemA (COG0373), FldA (COG0716), HemY (COG1232)
